Purine nucleoside salvage in Phycicoccus duodecadis

Class: Purine metabolism. Proteins placed by automatic annotation (unreviewed entries).

Member: S-methyl-5'-thioinosine phosphorylase (EC 2.4.2.44). Genes: ATL31_2723 (A0A2N3YM09)
  S-methyl-5'-thioinosine + phosphate = 5-(methylsulfanyl)-alpha-D-ribose 1-phosphate + hypoxanthine [RHEA:30643]
Member: purine-nucleoside phosphorylase (EC 2.4.2.1). Genes: ATL31_2118 (A0A2N3YKA3)
  a purine 2'-deoxy-D-ribonucleoside + phosphate = a purine nucleobase + 2-deoxy-alpha-D-ribose 1-phosphate [RHEA:36431]
